Pinene, camphor and geraniol degradation - Amphritea japonica
KEGG pathway ajp00907
Organism: Amphritea japonica (Prokaryotes > Bacteria > other Gammaproteobacteria > Amphritea)
Genes are placed on KEGG's reference pathway by orthology. The organism may not use every step.
Class: Metabolism > Metabolism of terpenoids and polyketides

Reactions:
- 3-Hydroxy-3-(4-methylpent-3-en-1-yl)glutaryl-CoA => 7-Methyl-3-oxo-6-octenoyl-CoA. 3-Hydroxy-3-(4-methylpent-3-en-1-yl)glutaryl-CoA <=> 7-Methyl-3-oxo-6-octenoyl-CoA + Acetate (R08090, EC 4.1.3.4). Catalysed by hydroxymethylglutaryl-CoA lyase: hmgL (AMJAP_2034).
- 7-Methyl-3-oxo-6-octenoyl-CoA => 5-Methylhex-4-enoyl-CoA. 7-Methyl-3-oxo-6-octenoyl-CoA + CoA <=> 5-Methylhex-4-enoyl-CoA + Acetyl-CoA (R08091, EC 2.3.1.16). Catalysed by acetyl-CoA acyltransferase: fadA (AMJAP_2912).
- (2E)-5-Methylhexa-2,4-dienoyl-CoA => 3-Hydroxy-5-methylhex-4-enoyl-CoA. (2E)-5-Methylhexa-2,4-dienoyl-CoA + H2O <=> 3-Hydroxy-5-methylhex-4-enoyl-CoA (R08093, EC 4.2.1.17). Catalysed by enoyl-CoA hydratase: paaF (AMJAP_2206); 3-hydroxyacyl-CoA dehydrogenase / enoyl-CoA hydratase / 3-hydroxybutyryl-CoA epimerase / enoyl-CoA isomerase: AMJAP_2532, AMJAP_2913.
- 3-Hydroxy-5-methylhex-4-enoyl-CoA => 5-Methyl-3-oxo-4-hexenoyl-CoA. 3-Hydroxy-5-methylhex-4-enoyl-CoA + NAD+ <=> 5-Methyl-3-oxo-4-hexenoyl-CoA + NADH + H+ (R08094, EC 1.1.1.35). Catalysed by 3-hydroxyacyl-CoA dehydrogenase / enoyl-CoA hydratase / 3-hydroxybutyryl-CoA epimerase / enoyl-CoA isomerase: AMJAP_2532, AMJAP_2913.
- 5-Methyl-3-oxo-4-hexenoyl-CoA => 3-Methylcrotonyl-CoA. 5-Methyl-3-oxo-4-hexenoyl-CoA + CoA <=> 3-Methylcrotonyl-CoA + Acetyl-CoA (R08095, EC 2.3.1.16). Catalysed by acetyl-CoA acyltransferase: fadA.
- cis-2-Methyl-5-isopropylhexa-2,5-dienoyl-CoA => 3-Hydroxy-2,6-dimethyl-5-methylene-heptanoyl-CoA. cis-2-Methyl-5-isopropylhexa-2,5-dienoyl-CoA + H2O <=> 3-Hydroxy-2,6-dimethyl-5-methylene-heptanoyl-CoA (R06411, EC 4.2.1.17). Catalysed by enoyl-CoA hydratase: paaF; 3-hydroxyacyl-CoA dehydrogenase / enoyl-CoA hydratase / 3-hydroxybutyryl-CoA epimerase / enoyl-CoA isomerase: AMJAP_2532, AMJAP_2913.
- trans-2-Methyl-5-isopropylhexa-2,5-dienoyl-CoA => 3-Hydroxy-2,6-dimethyl-5-methylene-heptanoyl-CoA. trans-2-Methyl-5-isopropylhexa-2,5-dienoyl-CoA + H2O <=> 3-Hydroxy-2,6-dimethyl-5-methylene-heptanoyl-CoA (R06412, EC 4.2.1.17). Catalysed by enoyl-CoA hydratase: paaF; 3-hydroxyacyl-CoA dehydrogenase / enoyl-CoA hydratase / 3-hydroxybutyryl-CoA epimerase / enoyl-CoA isomerase: AMJAP_2532, AMJAP_2913.
